L-cysteine biosynthesis in Psychrobacter cryohalolentis K5

Class: Amino-acid biosynthesis. Proteins placed by automatic annotation (unreviewed entries).

Sub-pathway: L-cysteine from L-serine
Step 1 of 2: serine O-acetyltransferase (EC 2.3.1.30). Genes: Pcryo_1210 (Q1QBG2)
  L-serine + acetyl-CoA = O-acetyl-L-serine + CoA [RHEA:24560]
Step 2 of 2: cysteine synthase (EC 2.5.1.47). Genes: Pcryo_0380 (Q1QDU0)
  O-acetyl-L-serine + hydrogen sulfide = L-cysteine + acetate [RHEA:14829]
